pyruvate decarboxylation to acetyl CoA

Organism: Zostera marina
Source: ZmarinaCyc enzyme list, placed on PMN pathways by enzyme name (computationally predicted pathway/genome database)

Identifier: PYRUVDEHYD-PWY
Synonyms: pyruvate dehydrogenase complex; acetyl-CoA biosynthesis I (pyruvate dehydrogenase complex); pyruvic acid decarboxylation to acetyl CoA; pyruvate dehydrogenase system
Pathway class: Acetyl-CoA Biosynthesis; Carboxylic Acid Degradation
Part of: superpathway of acetyl-CoA biosynthesis; superpathway of cytosolic glycolysis (plants), pyruvate dehydrogenase and TCA cycle
Linked pathways: pyruvate -> Glycolysis; acetyl-CoA -> TCA cycle
Evidence in the reference record: experimental

Summary (from the reference record of this pathway):
General Information: 2-Oxo acid dehydrogenase complexes convert 2-oxo acids to the corresponding acyl-CoA derivatives in an irreversible reaction. Five members of this family are known at present, including the pyruvate dehydrogenase complex, the 2-oxoglutarate dehydrogenase complex, the branched-chain α-keto acid dehydrogenase complex, the glycine dehydrogenase complex, and the acetoin dehydrogenase complex. The 2-oxo acid dehydrogenase complexes share a common structure. They consist of three main components, namely a 2-oxo acid dehydrogenase (E1), a dihydrolipoamide acyltransferase (E2), and dihydrolipoamide dehydrogenase (E3). Plants have two forms of pyruvate dehydrogenase complex, one in the plastid and the other in the mitochondrion. The two complexes have distinct physiological roles. The plastid pyruvate dehydrogenase complex provides the main acetyl-CoA source for de novo fatty acid biosynthesis (fatty acid biosynthesis initiation I). The mitochondrial complex provides acetyl-CoA for the TCA cycle II (plants and fungi) cycle and NADH for oxidative phosphorylation. Both complexes are feedback inhibited by acetyl-CoA and NADH. However the two complexes differ in other aspects of enzyme characteristics. The mitochondrial complex but not the plastid one is regulated by phosphorylation. The plastid complex requires higher Mg2+ concentration and more alkaline pH for maximal enzyme activity [PMID 12631264].

Reactions in order:
1. coenzyme A + a [pyruvate dehydrogenase E2 protein] N6-S-acetyldihydrolipoyl-L-lysine => acetyl-CoA + a [pyruvate dehydrogenase E2 protein] N6-dihydrolipoyl-L-lysine (EC 2.3.1.12; RXN0-1133)
   enzyme: lipoate acetyltransferase, encoded by Zosma02g04610, Zosma03g30330, Zosma03g35480, Zosma06g21930
   follows step 3
2. a [pyruvate dehydrogenase E2 protein] N6-dihydrolipoyl-L-lysine + NAD+ => a [pyruvate dehydrogenase E2 protein] N6-lipoyl-L-lysine + NADH + H+ (EC 1.8.1.4; RXN0-1132)
   enzyme: dihydrolipoamide dehydrogenase, encoded by Zosma05g10180, Zosma03g19800, Zosma01g37120
3. pyruvate + a [pyruvate dehydrogenase E2 protein] N6-lipoyl-L-lysine + H+ => a [pyruvate dehydrogenase E2 protein] N6-S-acetyldihydrolipoyl-L-lysine + CO2 (EC 1.2.4.1; RXN0-1134)
   enzyme: pyruvate:[dihydrolipoyllysine-residue acetyltransferase]-lipoyllysine 2-oxidoreductase, encoded by Zosma02g03570, Zosma02g15080, Zosma01g36670, Zosma04g17070, Zosma06g17760

Genes (12): Zosma02g04610, Zosma03g30330, Zosma03g35480, Zosma06g21930, Zosma05g10180, Zosma03g19800, Zosma01g37120, Zosma02g03570, Zosma02g15080, Zosma01g36670, Zosma04g17070, Zosma06g17760
